Sulfur metabolism in Paraglaciecola arctica BSs20135
Subsystem of EMBL GEMs Paraglaciecola arctica BSs20135, a genome-scale metabolic model of Paraglaciecola arctica BSs20135. It holds 4 reactions and 3 genes.
The model file names no subsystems; reactions are grouped by the subsystem or pathway that their identifiers have in BiGG, VMH, KEGG or MetaCyc, so a group may be only a fragment of its pathway.

1. FMNH2 dependent monooxygenase (FDMOtau)
   Reduced FMN + O2 + Taurine -> Aminoacetaldehyde + FMN + H+ + H2O + Sulfite  (cytosol)

2. Aminoacetaldehyde oxidation (ALDD31)
   Aminoacetaldehyde + H2O + NAD+ -> Glycine + 2 H+ + NADH  (cytosol)
   Genes: WP_007622253.1

3. Sulfite reductase (NADPH2) (SULRi), EC 1.8.1.2
   5 H+ + 3 NADPH + Sulfite -> 3 H2O + Hydrogen sulfide + 3 NADP+  (cytosol)
   Genes: WP_007621616.1 and WP_007621617.1

4. Metanesulfonate reductase  NADPH2 (MSULR), EC 1.8.2.2
   3 H2O + 3 NADP+ + Methanethiol <-> 4 H+ + Methanesulfonate + 3 NADPH  (cytosol)

Genes: WP_007622253.1, WP_007621616.1, WP_007621617.1